DNA replication in Kingella negevensis

Class: Genetic information processing. Proteins placed by automatic annotation (unreviewed entries).

Member: ribonucleoside-diphosphate reductase (EC 1.17.4.1). Genes: nrdA (KEBURONENSIS_01761, A0A238TEN8)
  a 2'-deoxyribonucleoside 5'-diphosphate + [thioredoxin]-disulfide + H2O = a ribonucleoside 5'-diphosphate + [thioredoxin]-dithiol [RHEA:23252]
Other members. Genes: nrdB (KEBURONENSIS_01474, A0A238TDM0)
